Pathway: Homologous recombination - Lacunisphaera limnophila
KEGG pathway obg03440
Organism: Lacunisphaera limnophila (Prokaryotes > Bacteria > Verrucomicrobiota > Lacunisphaera)
Genes are placed on KEGG's reference pathway by orthology. The organism may not use every step.
Class: Genetic Information Processing > Replication and repair

Homologous recombination (HR) is essential for the accurate repair of DNA double-strand breaks (DSBs), potentially lethal lesions. HR takes place in the late S-G2 phase of the cell cycle and involves the generation of a single-stranded region of DNA, followed by strand invasion, formation of a Holliday junction, DNA synthesis using the intact strand as a template, branch migration and resolution. It is investigated that RecA/Rad51 family proteins play a central role. The breast cancer susceptibility protein Brca2 and the RecQ helicase BLM (Bloom syndrome mutated) are tumor suppressors that maintain genome integrity, at least in part, through HR.

## Genes
- recJ (Verru16b_02680): Single-stranded-DNA-specific exonuclease RecJ [K07462; EC 3.1.-.-]
- ssb (Verru16b_03489): Single-stranded DNA-binding protein [K03111]
- recF (Verru16b_03259): DNA replication and repair protein RecF [K03629]
- recR (Verru16b_02847): Recombination protein RecR [K06187]
- Verru16b_01032: recombinase A [K03553]
- ruvA (Verru16b_02936): Holliday junction ATP-dependent DNA helicase RuvA [K03550]
- ruvB (Verru16b_00528): Holliday junction ATP-dependent DNA helicase RuvB [K03551; EC 5.6.2.4]
- ruvC (Verru16b_03255): Crossover junction endodeoxyribonuclease RuvC [K01159; EC 3.1.21.10]
- recD2 (Verru16b_00674): ATP-dependent RecD-like DNA helicase [K03581; EC 3.1.11.5]
- dnaE (Verru16b_00049): DNA polymerase III subunit alpha [K02337; EC 2.7.7.7]
- dnaN (Verru16b_01149): DNA polymerase III subunit beta [K02338; EC 2.7.7.7]
- dnaX (Verru16b_02369): DNA polymerase III subunit tau [K02343; EC 2.7.7.7]
- Verru16b_01235: DNA polymerase III subunit delta [K02340; EC 2.7.7.7]
- holB (Verru16b_02911): DNA polymerase III subunit delta' [K02341; EC 2.7.7.7]
- priA (Verru16b_02601): Primosomal protein N' [K04066; EC 5.6.2.4]
